Protoheme biosynthesis in Tenacibaculum caenipelagi

Class: Porphyrin-containing compound metabolism. Proteins placed by automatic annotation (unreviewed entries).

Sub-pathway: protoheme from protoporphyrin-IX
Step 1 of 1: protoporphyrin ferrochelatase (EC 4.98.1.1); coproporphyrin ferrochelatase (EC 4.99.1.9). Genes: hemH (DFQ07_0217, A0A4R6TH40)
  heme b + 2 H(+) = protoporphyrin IX + Fe(2+) [RHEA:22584]
  Fe-coproporphyrin III + 2 H(+) = coproporphyrin III + Fe(2+) [RHEA:49572]
